# Lysine degradation - Methanoregula boonei
KEGG pathway mbn00310
Organism: Methanoregula boonei (Prokaryotes > Archaea > Methanobacteriota > Methanoregula)
Derived from the reference map by orthology, which does not show that the pathway is active here.
Class: Metabolism > Amino acid metabolism

Reactions
- Acetoacetyl-CoA => Acetyl-CoA. 2 Acetyl-CoA <=> CoA + Acetoacetyl-CoA (R00238, EC 2.3.1.9). Catalysed by acetyl-CoA C-acetyltransferase: Mboo_0156.
- Enzyme N6-(dihydrolipoyl)lysine => Enzyme N6-(lipoyl)lysine. Enzyme N6-(dihydrolipoyl)lysine + NAD+ <=> Enzyme N6-(lipoyl)lysine + NADH + H+ (R07618, EC 1.8.1.4). Catalysed by dihydrolipoyl dehydrogenase: Mboo_2329.
